Organism: Porphyromonas uenonis 60-3. Proteins placed by automatic annotation (unreviewed entries).

Sub-pathway: cob(II)yrinate a,c-diamide from sirohydrochlorin (anaerobic route)
Step 6 of 10: cobalt-precorrin-5B (C(1))-methyltransferase (EC 2.1.1.195). Genes: cbiD (PORUE0001_0297, C2M942)
  Co-precorrin-5B + S-adenosyl-L-methionine = Co-precorrin-6A + S-adenosyl-L-homocysteine [RHEA:26285]
Step 10 of 10: cobyrinate a,c-diamide synthase (glutamine-hydrolyzing) (EC 6.3.5.11). Genes: cobB (PORUE0001_0298, C2M943)
  cob(II)yrinate + 2 L-glutamine + 2 ATP + 2 H2O = cob(II)yrinate a,c diamide + 2 L-glutamate + 2 ADP + 2 phosphate + 2 H(+) [RHEA:26289]

Sub-pathway: adenosylcobalamin from cob(II)yrinate a,c-diamide
Step 2 of 7: corrinoid adenosyltransferase (EC 2.5.1.17). Genes: PORUE0001_1531 (C2M9D6)
  2 cob(II)yrinate a,c diamide + reduced [electron-transfer flavoprotein] + 2 ATP = 2 adenosylcob(III)yrinate a,c-diamide + 2 triphosphate + oxidized [electron-transfer flavoprotein] + 3 H(+) [RHEA:11528]
  2 cob(II)alamin + reduced [electron-transfer flavoprotein] + 2 ATP = 2 adenosylcob(III)alamin + 2 triphosphate + oxidized [electron-transfer flavoprotein] + 3 H(+) [RHEA:28671]
Step 5 of 7: adenosylcobinamide-phosphate guanylyltransferase (EC 2.7.7.62); adenosylcobinamide kinase (EC 2.7.1.156). Genes: PORUE0001_0177 (C2M9M7)
  adenosylcob(III)inamide phosphate + GTP + H(+) = adenosylcob(III)inamide-GDP + diphosphate [RHEA:22712]
  adenosylcob(III)inamide + ATP = adenosylcob(III)inamide phosphate + ADP + H(+) [RHEA:15769]
  adenosylcob(III)inamide + GTP = adenosylcob(III)inamide phosphate + GDP + H(+) [RHEA:15765]
Step 7 of 7: adenosylcobinamide-GDP ribazoletransferase (EC 2.7.8.26). Genes: cobS (PORUE0001_0179, C2M9M9)
  alpha-ribazole + adenosylcob(III)inamide-GDP = adenosylcob(III)alamin + GMP + H(+) [RHEA:16049]
  alpha-ribazole 5'-phosphate + adenosylcob(III)inamide-GDP = adenosylcob(III)alamin 5'-phosphate + GMP + H(+) [RHEA:23560]

Not placed at a step:
Other members. Genes: cobQ (PORUE0001_0181, C2M9N1), cobD (PORUE0001_0183, C2M9N3), cobJ (PORUE0001_0424, C2MDA3), cbiT (PORUE0001_0425, C2MDA4)

Pathway: adenosylcobalamin biosynthesis (cofactor biosynthesis) in Porphyromonas uenonis 60-3.
